Clusters of the STRING functional association network
Organism: Malus domestica

Mixed, incl. Transposition, RNA-mediated, and DNA (cytosine-5)-methyltransferase 1-like: DVH24_037477, DVH24_005880, DVH24_014105, DVH24_035606, DVH24_026473
Topless family, and Remorin, C-terminal: DVH24_012070, DVH24_033780, DVH24_041011, DVH24_034434, DVH24_034637, DVH24_021135
L28p-like, and Ribosomal protein L20: DVH24_012921, DVH24_001908, DVH24_037574, DVH24_021955, DVH24_031606
Mixed, incl. Nuclear Receptor transcription pathway, and Zinc finger, TAZ-type: DVH24_027698, DVH24_007584, DVH24_028380, DVH24_015430, DVH24_015429, DVH24_012043, DVH24_025506, DVH24_033839, DVH24_021250, DVH24_016707, DVH24_028938, DVH24_029416, DVH24_019097, DVH24_039799, DVH24_039857, DVH24_002366, DVH24_039718, DVH24_023607, DVH24_040316, DVH24_001889, DVH24_004852, DVH24_035017, DVH24_041048, DVH24_041398, DVH24_027266, DVH24_034444, DVH24_042145, DVH24_032126, DVH24_024183, DVH24_024353, DVH24_033147, DVH24_008448, DVH24_008646, DVH24_035883, DVH24_008514, DVH24_010235, DVH24_001042, DVH24_001210, DVH24_000928, DVH24_021623, DVH24_015274, DVH24_002633, DVH24_017831, DVH24_018082, DVH24_017578, DVH24_026200, DVH24_022740, DVH24_014449, BHLH18
Mixed, incl. Nuclear Receptor transcription pathway, and Zinc finger, TAZ-type: DVH24_027698, DVH24_007584, DVH24_028380, DVH24_012043, DVH24_025506, DVH24_021250, DVH24_016707, DVH24_028938, DVH24_029416, DVH24_019097, DVH24_039857, DVH24_039718, DVH24_023607, DVH24_040316, DVH24_001889, DVH24_004852, DVH24_035017, DVH24_041398, DVH24_027266, DVH24_034444, DVH24_042145, DVH24_032126, DVH24_024183, DVH24_024353, DVH24_008448, DVH24_008646, DVH24_035883, DVH24_001210, DVH24_021623, DVH24_015274, DVH24_002633, DVH24_017831, DVH24_018082, DVH24_017578, DVH24_026200, DVH24_022740, DVH24_014449, BHLH18
Mixed, incl. Nuclear Receptor transcription pathway, and Transcription factor AIG1-like: DVH24_027698, DVH24_028380, DVH24_025506, DVH24_021250, DVH24_016707, DVH24_028938, DVH24_029416, DVH24_019097, DVH24_040316, DVH24_001889, DVH24_035017, DVH24_041398, DVH24_034444, DVH24_042145, DVH24_024353, DVH24_021623, DVH24_017831, DVH24_018082, DVH24_014449, BHLH18
Mixed, incl. Protein arginine N-methyltransferase, and Histone acetyltransferase Rtt109/CBP: DVH24_027698, DVH24_028380, DVH24_025506, DVH24_021250, DVH24_016707, DVH24_028938, DVH24_029416, DVH24_040316, DVH24_001889, DVH24_041398, DVH24_034444, DVH24_042145, DVH24_017831, DVH24_018082, BHLH18
Mixed, incl. Histone acetyltransferase Rtt109/CBP, and Protein arginine N-methyltransferase: DVH24_027698, DVH24_028380, DVH24_021250, DVH24_016707, DVH24_029416, DVH24_001889, DVH24_041398, DVH24_034444, DVH24_042145, DVH24_018082
Mixed, incl. NOP protein chaperone 1, and Histone acetyltransferase Rtt109/CBP: DVH24_027698, DVH24_016707, DVH24_001889, DVH24_034444, DVH24_018082
Histone acetyltransferase Rtt109/CBP, and Protein arginine N-methyltransferase: DVH24_028380, DVH24_021250, DVH24_029416, DVH24_041398, DVH24_042145
Protein-arginine omega-N asymmetric methyltransferase activity, and BTB/POZ and TAZ domain-containing protein 1/2/3/4/5: DVH24_025506, DVH24_028938, DVH24_040316, DVH24_017831, BHLH18
Mixed, incl. Zinc finger, TAZ-type, and Coiled-coil domain-containing protein SCD2-like: DVH24_012043, DVH24_039857, DVH24_039718, DVH24_027266, DVH24_032126, DVH24_024183, DVH24_008448, DVH24_008646, DVH24_035883, DVH24_001210, DVH24_015274, DVH24_002633, DVH24_017578, DVH24_026200
Mixed, incl. F-box protein At5g50450/At1g67340-like, and CASTOR/POLLUX/SYM8 ion channel, conserved domain: DVH24_015430, DVH24_015429, DVH24_002366, DVH24_041048, DVH24_033147, DVH24_008514, DVH24_010235, DVH24_001042, DVH24_000928
Mixed, incl. Transcriptional Regulation by E2F6, and Casein kinase II subunit beta-like: DVH24_031059, DVH24_013428, DVH24_025166, DVH24_012531, DVH24_030049, DVH24_016243, DVH24_029663, DVH24_019556, DVH24_001759, DVH24_040791, DVH24_041104, DVH24_036137, DVH24_036781, DVH24_027336, DVH24_017252, DVH24_017323, DVH24_016995, DVH24_000418, DVH24_035189, DVH24_020633, DVH24_016147, DVH24_024484, DVH24_013789, DVH24_013889, DVH24_035788, DVH24_035800, DVH24_011710, DVH24_011492, DVH24_015349, DVH24_015350, DVH24_001148, DVH24_014753, DVH24_025856, DVH24_006681, DVH24_022694, DVH24_022808, ALF2
Transcriptional Regulation by E2F6, and Casein kinase II subunit beta-like: DVH24_031059, DVH24_013428, DVH24_025166, DVH24_012531, DVH24_016243, DVH24_029663, DVH24_001759, DVH24_040791, DVH24_041104, DVH24_036137, DVH24_036781, DVH24_017252, DVH24_016995, DVH24_035189, DVH24_020633, DVH24_016147, DVH24_024484, DVH24_013789, DVH24_013889, DVH24_035800, DVH24_011492, DVH24_015349, DVH24_015350, DVH24_001148, DVH24_014753, DVH24_025856, DVH24_006681, DVH24_022808
Transcriptional Regulation by E2F6, and Casein kinase II subunit beta-like: DVH24_031059, DVH24_013428, DVH24_025166, DVH24_012531, DVH24_001759, DVH24_041104, DVH24_036137, DVH24_036781, DVH24_017252, DVH24_035189, DVH24_020633, DVH24_016147, DVH24_024484, DVH24_013789, DVH24_013889, DVH24_035800, DVH24_011492, DVH24_015349, DVH24_015350, DVH24_001148, DVH24_025856, DVH24_022808
Transcriptional Regulation by E2F6, and Protein LAX PANICLE 2-like: DVH24_031059, DVH24_013428, DVH24_025166, DVH24_012531, DVH24_001759, DVH24_041104, DVH24_036781, DVH24_017252, DVH24_035189, DVH24_020633, DVH24_024484, DVH24_013789, DVH24_013889, DVH24_011492, DVH24_015349, DVH24_015350, DVH24_001148
Transcriptional Regulation by E2F6: DVH24_031059, DVH24_013428, DVH24_012531, DVH24_001759, DVH24_036781, DVH24_017252, DVH24_035189, DVH24_013789, DVH24_011492, DVH24_015349, DVH24_015350
Putative E3 ubiquitin-protein ligase RING1a/b, and E3 ubiquitin protein ligase DRIP1-like: DVH24_013428, DVH24_035189, DVH24_013789, DVH24_011492, DVH24_015349
Mixed, incl. Ribosomal protein L9, and Serine acetyltransferase, N-terminal: DVH24_029024, DVH24_003296, DVH24_036406, DVH24_005822, DVH24_002459
Alfin, and AT-hook motif nuclear-localized protein: DVH24_019556, DVH24_017323, DVH24_000418, DVH24_035788, DVH24_022694, ALF2
RNA Polymerase II Promoter Escape: DVH24_030799, DVH24_013438, DVH24_028947, DVH24_039395, DVH24_029455, DVH24_029886, DVH24_042749, DVH24_039362, DVH24_023416, DVH24_023536, DVH24_034183, DVH24_023635, DVH24_001771, DVH24_005000, DVH24_005013, DVH24_036611, DVH24_035056, DVH24_005959, DVH24_027107, DVH24_027108, DVH24_032946, DVH24_002505, DVH24_016900, DVH24_021998, DVH24_034285, DVH24_042272, DVH24_031999, DVH24_033474, DVH24_035175, DVH24_020165, DVH24_015938, DVH24_009172, DVH24_036026, DVH24_007984, DVH24_008092, DVH24_009107, DVH24_009015, DVH24_011525, DVH24_011532, DVH24_010859, DVH24_000791, DVH24_015059, DVH24_015188, DVH24_011787, DVH24_021546, DVH24_021696, DVH24_002818, DVH24_014822, DVH24_026794, DVH24_030294, DVH24_038600, DVH24_038810, DVH24_037989, DVH24_017588, DVH24_017586, DVH24_034056, DVH24_001609
Transcription factor TFIIH holo complex, and Basal transcription factors: DVH24_013438, DVH24_028947, DVH24_029886, DVH24_042749, DVH24_023536, DVH24_034183, DVH24_023635, DVH24_005000, DVH24_005013, DVH24_036611, DVH24_035056, DVH24_005959, DVH24_027107, DVH24_027108, DVH24_032946, DVH24_002505, DVH24_016900, DVH24_021998, DVH24_034285, DVH24_042272, DVH24_033474, DVH24_020165, DVH24_009172, DVH24_036026, DVH24_007984, DVH24_008092, DVH24_009107, DVH24_009015, DVH24_011532, DVH24_010859, DVH24_000791, DVH24_015188, DVH24_011787, DVH24_002818, DVH24_014822, DVH24_030294, DVH24_038600, DVH24_038810, DVH24_037989, DVH24_017588, DVH24_017586
Transcription factor TFIIH holo complex, and Estrogen-dependent gene expression: DVH24_028947, DVH24_042749, DVH24_023536, DVH24_034183, DVH24_023635, DVH24_005013, DVH24_036611, DVH24_035056, DVH24_005959, DVH24_027107, DVH24_027108, DVH24_032946, DVH24_002505, DVH24_016900, DVH24_034285, DVH24_042272, DVH24_033474, DVH24_020165, DVH24_009172, DVH24_036026, DVH24_007984, DVH24_008092, DVH24_009107, DVH24_009015, DVH24_011532, DVH24_010859, DVH24_000791, DVH24_015188, DVH24_011787, DVH24_002818, DVH24_014822, DVH24_038600, DVH24_038810, DVH24_037989, DVH24_017588, DVH24_017586
Transcription factor TFIIH holo complex, and Transcription initiation from RNA polymerase II promoter: DVH24_042749, DVH24_034183, DVH24_023635, DVH24_005013, DVH24_036611, DVH24_035056, DVH24_005959, DVH24_027107, DVH24_032946, DVH24_002505, DVH24_016900, DVH24_034285, DVH24_042272, DVH24_033474, DVH24_020165, DVH24_009172, DVH24_007984, DVH24_008092, DVH24_009107, DVH24_009015, DVH24_010859, DVH24_015188, DVH24_011787, DVH24_002818, DVH24_014822, DVH24_038600, DVH24_038810, DVH24_017588, DVH24_017586
Transcription initiation from RNA polymerase II promoter, and Transcription factor TFIIH holo complex: DVH24_023635, DVH24_005013, DVH24_036611, DVH24_035056, DVH24_032946, DVH24_002505, DVH24_016900, DVH24_034285, DVH24_042272, DVH24_033474, DVH24_020165, DVH24_009172, DVH24_007984, DVH24_009015, DVH24_010859, DVH24_011787, DVH24_002818, DVH24_038600, DVH24_038810, DVH24_017586
RNA polymerase II, core complex, and Transcription factor TFIIE complex: DVH24_005013, DVH24_035056, DVH24_032946, DVH24_002505, DVH24_016900, DVH24_034285, DVH24_042272, DVH24_033474, DVH24_020165, DVH24_009172, DVH24_007984, DVH24_009015, DVH24_038810
Transcription factor TFIIE complex, and Transcription factor TFIIF complex: DVH24_032946, DVH24_016900, DVH24_033474, DVH24_020165, DVH24_007984, DVH24_009015
RNA polymerase, RBP11-like subunit, and RNA polymerase Rpb6: DVH24_005013, DVH24_035056, DVH24_002505, DVH24_034285, DVH24_042272
Transcription factor TFIIK complex, and Ssl1-like: DVH24_042749, DVH24_005959, DVH24_009107, DVH24_015188, DVH24_017588
Transcription factor TFIIH holo complex: DVH24_028947, DVH24_023536, DVH24_027108, DVH24_036026, DVH24_011532, DVH24_000791
RNA polymerase II, core complex, and Rtr1/RPAP2: DVH24_030799, DVH24_039395, DVH24_029455, DVH24_039362, DVH24_023416, DVH24_035175, DVH24_015059, DVH24_021546, DVH24_021696, DVH24_026794
RNA polymerase, RBP11-like subunit, and RPB6/omega subunit-like superfamily: DVH24_039395, DVH24_035175, DVH24_021546, DVH24_021696, DVH24_026794
Transcription factor TFIID complex: DVH24_027593, DVH24_028087, DVH24_036980, DVH24_027582, DVH24_012774, DVH24_018998, DVH24_023634, DVH24_019153, DVH24_004670, DVH24_035119, DVH24_036236, DVH24_034962, DVH24_003285, DVH24_009298, DVH24_022111, DVH24_042111, DVH24_022005, DVH24_000456, DVH24_032034, DVH24_020414, DVH24_009617, DVH24_009016, DVH24_001077, DVH24_039133, DVH24_004067, DVH24_006505, DVH24_038019
Transcription factor TFIID complex: DVH24_027593, DVH24_028087, DVH24_027582, DVH24_012774, DVH24_018998, DVH24_023634, DVH24_019153, DVH24_004670, DVH24_035119, DVH24_036236, DVH24_034962, DVH24_042111, DVH24_022005, DVH24_000456, DVH24_020414, DVH24_009617, DVH24_009016, DVH24_001077, DVH24_039133, DVH24_004067, DVH24_006505, DVH24_038019
Transcription factor TFIID complex: DVH24_028087, DVH24_027582, DVH24_023634, DVH24_034962, DVH24_042111, DVH24_022005, DVH24_000456, DVH24_020414, DVH24_009617, DVH24_001077, DVH24_006505
Transcription factor TFIID complex: DVH24_023634, DVH24_042111, DVH24_022005, DVH24_009617, DVH24_001077, DVH24_006505
Transcription factor TFIID complex: DVH24_012774, DVH24_019153, DVH24_009016, DVH24_039133, DVH24_038019
RNA polymerase III complex, and RNA Polymerase I Transcription Initiation: DVH24_027554, DVH24_015702, DVH24_016351, DVH24_029507, DVH24_013016, DVH24_029897, DVH24_016373, DVH24_030041, DVH24_019216, DVH24_029605, DVH24_039348, DVH24_019545, DVH24_019703, DVH24_040379, DVH24_001701, DVH24_005059, DVH24_004865, DVH24_003674, DVH24_013215, DVH24_041904, DVH24_041900, DVH24_017060, DVH24_017235, DVH24_017326, DVH24_042327, DVH24_042407, DVH24_034774, DVH24_000413, DVH24_020100, DVH24_033254, DVH24_032718, DVH24_033169, DVH24_015943, DVH24_024562, DVH24_024763, DVH24_024762, DVH24_015959, DVH24_035613, DVH24_002830, DVH24_003897, DVH24_018332, DVH24_038209, DVH24_018189, DVH24_038757, DVH24_018225, DVH24_022751, DVH24_022830, DVH24_033966, DVH24_033977, DVH24_026451, DVH24_005448, DVH24_023841, DVH24_022547
RNA polymerase III complex, and RNA Polymerase I Transcription Initiation: DVH24_027554, DVH24_016351, DVH24_029507, DVH24_013016, DVH24_029897, DVH24_016373, DVH24_030041, DVH24_019216, DVH24_029605, DVH24_039348, DVH24_019545, DVH24_019703, DVH24_001701, DVH24_005059, DVH24_004865, DVH24_003674, DVH24_013215, DVH24_041904, DVH24_041900, DVH24_017060, DVH24_042327, DVH24_042407, DVH24_034774, DVH24_000413, DVH24_020100, DVH24_033254, DVH24_032718, DVH24_033169, DVH24_015943, DVH24_024562, DVH24_024763, DVH24_024762, DVH24_015959, DVH24_035613, DVH24_003897, DVH24_018332, DVH24_038209, DVH24_018189, DVH24_038757, DVH24_018225, DVH24_022751, DVH24_022830, DVH24_033966, DVH24_033977, DVH24_026451, DVH24_005448, DVH24_023841, DVH24_022547
